A KEGG organism pathway
Organism: Pelosinus sp. UFO1 (Prokaryotes > Bacteria > other Bacillota > Pelosinus)
Projected from a reference pathway through KEGG orthologs, so not all of it need apply to this organism.

## Reaction sequence 1
1. L-Aspartate => 4-Phospho-L-aspartate. ATP + L-Aspartate <=> ADP + 4-Phospho-L-aspartate (R00480, EC 2.7.2.4). Catalysed by aspartate kinase: UFO1_0969, UFO1_2183.
2. 4-Phospho-L-aspartate => L-Aspartate 4-semialdehyde. L-Aspartate 4-semialdehyde + Orthophosphate + NADP+ <=> 4-Phospho-L-aspartate + NADPH + H+ (R02291, EC 1.2.1.11). Catalysed by aspartate-semialdehyde dehydrogenase: UFO1_2184.
3. L-Aspartate 4-semialdehyde => (2S,4S)-4-Hydroxy-2,3,4,5-tetrahydrodipicolinate. L-Aspartate 4-semialdehyde + Pyruvate <=> (2S,4S)-4-Hydroxy-2,3,4,5-tetrahydrodipicolinate + H2O (R10147, EC 4.3.3.7). Catalysed by 4-hydroxy-tetrahydrodipicolinate synthase: UFO1_2182, UFO1_3737, UFO1_4667, UFO1_4759.
4. (2S,4S)-4-Hydroxy-2,3,4,5-tetrahydrodipicolinate => 2,3,4,5-Tetrahydrodipicolinate. 2,3,4,5-Tetrahydrodipicolinate + NAD+ + H2O <=> (2S,4S)-4-Hydroxy-2,3,4,5-tetrahydrodipicolinate + NADH + H+ (R04198, EC 1.17.1.8). Catalysed by 4-hydroxy-tetrahydrodipicolinate reductase: UFO1_2185, UFO1_2739, UFO1_4672. Alternatively: 2,3,4,5-Tetrahydrodipicolinate + NADP+ + H2O <=> (2S,4S)-4-Hydroxy-2,3,4,5-tetrahydrodipicolinate + NADPH + H+ (R04199, EC 1.17.1.8). Catalysed by 4-hydroxy-tetrahydrodipicolinate reductase: UFO1_2185, UFO1_2739, UFO1_4672.
5. 2,3,4,5-Tetrahydrodipicolinate <=> LL-2,6-Diaminoheptanedioate. LL-2,6-Diaminoheptanedioate + 2-Oxoglutarate <=> 2,3,4,5-Tetrahydrodipicolinate + L-Glutamate + H2O (R07613, EC 2.6.1.83). Catalysed by LL-diaminopimelate aminotransferase: UFO1_0050, UFO1_3861.
6. LL-2,6-Diaminoheptanedioate <=> meso-2,6-Diaminoheptanedioate (R02735, EC 5.1.1.7). Catalysed by diaminopimelate epimerase: UFO1_1728, UFO1_2400.
7. meso-2,6-Diaminoheptanedioate => L-Lysine. meso-2,6-Diaminoheptanedioate <=> L-Lysine + CO2 (R00451, EC 4.1.1.20). Catalysed by diaminopimelate decarboxylase: UFO1_0996.

## Reaction sequence 2 (genes listed for only part of it)
1. L-Aspartate => 4-Phospho-L-aspartate. Reaction R00480 (UFO1_0969, UFO1_2183), as in step 1 of reaction sequence 1.
2. 4-Phospho-L-aspartate => L-Aspartate 4-semialdehyde. Reaction R02291 (UFO1_2184), as in step 2 of reaction sequence 1.
3. L-Aspartate 4-semialdehyde => (2S,4S)-4-Hydroxy-2,3,4,5-tetrahydrodipicolinate. Reaction R10147 (UFO1_2182, UFO1_3737, UFO1_4667, UFO1_4759), as in step 3 of reaction sequence 1.
4. (2S,4S)-4-Hydroxy-2,3,4,5-tetrahydrodipicolinate => 2,3,4,5-Tetrahydrodipicolinate. Reaction R04198 (UFO1_2185, UFO1_2739, UFO1_4672), as in step 4 of reaction sequence 1. Alternatively: Reaction R04199 (UFO1_2185, UFO1_2739, UFO1_4672), as in step 4 of reaction sequence 1.
5. 2,3,4,5-Tetrahydrodipicolinate => N-Succinyl-2-L-amino-6-oxoheptanedioate. Reaction R04365. No gene is listed for this step.
6. N-Succinyl-2-L-amino-6-oxoheptanedioate <=> N-Succinyl-LL-2,6-diaminoheptanedioate. N-Succinyl-LL-2,6-diaminoheptanedioate + 2-Oxoglutarate <=> N-Succinyl-2-L-amino-6-oxoheptanedioate + L-Glutamate (R04475, EC 2.6.1.17). Catalysed by acetylornithine/N-succinyldiaminopimelate aminotransferase: UFO1_0617.
7. N-Succinyl-LL-2,6-diaminoheptanedioate => LL-2,6-Diaminoheptanedioate. N-Succinyl-LL-2,6-diaminoheptanedioate + H2O <=> Succinate + LL-2,6-Diaminoheptanedioate (R02734, EC 3.5.1.18). Catalysed by succinyl-diaminopimelate desuccinylase: UFO1_0703.
8. LL-2,6-Diaminoheptanedioate <=> meso-2,6-Diaminoheptanedioate. Reaction R02735 (UFO1_1728, UFO1_2400), as in step 6 of reaction sequence 1.
9. meso-2,6-Diaminoheptanedioate => L-Lysine. Reaction R00451 (UFO1_0996), as in step 7 of reaction sequence 1.

## Further reactions
* 2-Oxoadipate <=> L-2-Aminoadipate. L-2-Aminoadipate + 2-Oxoglutarate <=> 2-Oxoadipate + L-Glutamate (R01939, EC 2.6.1.39). Catalysed by 2-aminoadipate transaminase: UFO1_0406.
* meso-2,6-Diaminoheptanedioate => UDP-N-acetylmuramoyl-L-alanyl-gamma-D-glutamyl-meso-2,6-diaminopimelate. ATP + UDP-N-acetylmuramoyl-L-alanyl-D-glutamate + meso-2,6-Diaminoheptanedioate <=> ADP + Orthophosphate + UDP-N-acetylmuramoyl-L-alanyl-gamma-D-glutamyl-meso-2,6-diaminopimelate (R02788, EC 6.3.2.13). Catalysed by UDP-N-acetylmuramoyl-L-alanyl-D-glutamate--2,6-diaminopimelate ligase: UFO1_2520.
* UDP-N-acetylmuramoyl-L-alanyl-gamma-D-glutamyl-meso-2,6-diaminopimelate => UDP-N-acetylmuramoyl-L-alanyl-D-glutamyl-6-carboxy-L-lysyl-D-alanyl-D-alanine. ATP + UDP-N-acetylmuramoyl-L-alanyl-gamma-D-glutamyl-meso-2,6-diaminopimelate + D-Alanyl-D-alanine <=> ADP + Orthophosphate + UDP-N-acetylmuramoyl-L-alanyl-D-glutamyl-6-carboxy-L-lysyl-D-alanyl-D-alanine (R04617, EC 6.3.2.10). Catalysed by UDP-N-acetylmuramoyl-tripeptide--D-alanyl-D-alanine ligase: UFO1_2519.
* L-Homoserine <=> L-Aspartate 4-semialdehyde. L-Homoserine + NAD+ <=> L-Aspartate 4-semialdehyde + NADH + H+ (R01773, EC 1.1.1.3). Catalysed by homoserine dehydrogenase: UFO1_2033.
* L-Homoserine <=> L-Aspartate 4-semialdehyde. L-Homoserine + NADP+ <=> L-Aspartate 4-semialdehyde + NADPH + H+ (R01775, EC 1.1.1.3). Catalysed by homoserine dehydrogenase: UFO1_2033.

## Other genes on the map
* UFO1_1051: dipeptidase

This pathway is Lysine biosynthesis - Pelosinus sp. UFO1.
KEGG pathway puf00300
Class: Metabolism > Amino acid metabolism

## Modules complete in this genome
* Lysine biosynthesis, DAP aminotransferase pathway, aspartate => lysine (M00527)
